Pathway: Cationic antimicrobial peptide (CAMP) resistance - Nitrosomonas communis
KEGG pathway nco01503
Organism: Nitrosomonas communis (Prokaryotes > Bacteria > Betaproteobacteria > Nitrosomonas)
Projected from a reference pathway through KEGG orthologs, so not all of it need apply to this organism.
Class: Human Diseases > Drug resistance: antimicrobial

Interactions and regulation (reference wiring, genes placed by orthology)
- Key: -> activation, -| inhibition, => induced expression, =| repressed expression, --- binding, -+- dissociation, ..> indirect effect, -/- lost interaction, ... state change.
- C18G peptide -> AAW31_14935 [phoQ]
- AAW31_14935 [phoQ] -> AAW31_14940 [phoP]
- AAW31_03330 [prtC]/AAW31_14885 [prtC] -| LL-37
- AAW31_03370 [acrA]/AAW31_09405 [acrA] --- AAW31_03365 [acrB]
- the complex of AAW31_03370 [acrA]/AAW31_09405 [acrA] + AAW31_03365 [acrB] --- AAW31_08545 [tolC]

Genes
- AAW31_14935: histidine kinase [K07637; EC 2.7.13.3]
- AAW31_14940: transcriptional regulator [K07660]
- AAW31_03330: calcium-binding protein [K01406; EC 3.4.24.40]
- AAW31_14885: calcium-binding protein [K01406; EC 3.4.24.40]
- AAW31_15980: N-acetylmuramoyl-L-alanine amidase [K01448; EC 3.5.1.28]
- AAW31_01990: hypothetical protein [K19236]
- AAW31_17500: hypothetical protein [K19236]
- AAW31_15610: protease Do [K04771; EC 3.4.21.107]
- AAW31_16815: serine protease [K04771; EC 3.4.21.107]
- AAW31_15050: DSBA oxidoreductase [K03673; EC 1.8.4.15]
- AAW31_15665: hypothetical protein [K03767; EC 5.2.1.8]
- AAW31_03370: RND transporter [K03585]
- AAW31_09405: hypothetical protein [K03585]
- AAW31_03365: RND transporter [K18138]
- AAW31_08545: channel protein TolC [K12340]
